A KEGG organism pathway
Organism: Tuwongella immobilis (Prokaryotes > Bacteria > Planctomycetota > Tuwongella)
The steps and any description are KEGG's general ones. This genome's genes are matched to them by orthology.
Only part of this genome's gene assignments is listed here.

[Reactions]
* GTP => 2,5-Diamino-6-(5-phospho-D-ribosylamino)pyrimidin-4(3H)-one. GTP + 4 H2O <=> Formate + 2,5-Diamino-6-(5-phospho-D-ribosylamino)pyrimidin-4(3H)-one + 2 Orthophosphate (R00425, EC 3.5.4.25). Catalysed by 3,4-dihydroxy 2-butanone 4-phosphate synthase / GTP cyclohydrolase II: GMBLW1_51520.
* D-Ribulose 5-phosphate => L-3,4-Dihydroxybutan-2-one 4-phosphate. D-Ribulose 5-phosphate <=> L-3,4-Dihydroxybutan-2-one 4-phosphate + Formate (R07281, EC 4.1.99.12). Catalysed by 3,4-dihydroxy 2-butanone 4-phosphate synthase / GTP cyclohydrolase II: GMBLW1_51520.
* Riboflavin => FMN. ATP + Riboflavin <=> ADP + FMN (R00549, EC 2.7.1.26). Catalysed by riboflavin kinase / FMN adenylyltransferase: GMBLW1_43630.
* FMN => FAD. ATP + FMN <=> Diphosphate + FAD (R00161, EC 2.7.7.2). Catalysed by riboflavin kinase / FMN adenylyltransferase: GMBLW1_43630.

The pathway described above: Riboflavin metabolism - Tuwongella immobilis
KEGG pathway tim00740
Class: Metabolism > Metabolism of cofactors and vitamins
